DUMP biosynthesis in Methanobrevibacter gottschalkii DSM 11977

Class: Pyrimidine metabolism. Proteins placed by automatic annotation (unreviewed entries).

Sub-pathway: dUMP from dCTP
Step 1 of 1: dCTP deaminase (dUMP-forming) (EC 3.5.4.30). Genes: dcd (EDC42_1823, A0A3N5AYY1)
  dCTP + 2 H2O = dUMP + NH4(+) + diphosphate [RHEA:19205]
